# Nucleotide metabolism > purines > ribonucleotide (RN) anabolism > glycinamide RN transformylase (PUR3)

Organism: Oryza sativa Japonica Group
Source: MapMan bin assignment (MapMan store resource 541)

Genes assigned to this bin (3):
- LOC_Os05g18790
- LOC_Os06g22560
- LOC4345953 (phosphoribosylglycinamide formyltransferase, chloroplastic)

Identifier: 6.1.1.3
Parent bin: Nucleotide metabolism > purines > ribonucleotide (RN) anabolism
